AMP biosynthesis via de novo pathway in Xylona heveae TC161

Class: Purine metabolism. Proteins placed by automatic annotation (unreviewed entries).

Sub-pathway: AMP from IMP
Step 1 of 2: adenylosuccinate synthase (EC 6.3.4.4). Genes: L228DRAFT_243015 (A0A165JRF7)
  IMP + L-aspartate + GTP = N(6)-(1,2-dicarboxyethyl)-AMP + GDP + phosphate + 2 H(+) [RHEA:15753]
Step 2 of 2: adenylosuccinate lyase (EC 4.3.2.2). Genes: L228DRAFT_250713 (A0A164ZXB6)
  (2S)-2-[5-amino-1-(5-phospho-beta-D-ribosyl)imidazole-4-carboxamido]succinate = 5-amino-1-(5-phospho-beta-D-ribosyl)imidazole-4-carboxamide + fumarate [RHEA:23920]
  N(6)-(1,2-dicarboxyethyl)-AMP = fumarate + AMP [RHEA:16853]
